Cell wall organisation > cell wall proteins > hydroxyproline-rich glycoprotein activities > extensin activities > extensin glycosylation
Malus domestica, MapMan bin assignment (PLAZA 5.0)

Identifier: 21.4.1.3.3
Parent bin: Cell wall organisation > cell wall proteins > hydroxyproline-rich glycoprotein activities > extensin activities
Child terms with annotated genes: Cell wall organisation > cell wall proteins > hydroxyproline-rich glycoprotein activities > extensin activities > extensin glycosylation > extensin serine O-alpha-galactosyltransferase (3); Cell wall organisation > cell wall proteins > hydroxyproline-rich glycoprotein activities > extensin activities > extensin glycosylation > extensin beta-1,2-arabinosyltransferase (3); Cell wall organisation > cell wall proteins > hydroxyproline-rich glycoprotein activities > extensin activities > extensin glycosylation > extensin beta-1,3-arabinofuranosyltransferase (XEG113) (1)

Cell wall organisation > cell wall proteins > hydroxyproline-rich glycoprotein activities > extensin activities > extensin glycosylation > extensin serine O-alpha-galactosyltransferase (3):
MD09G1018400 MD04G1152900 MD17G1018800

Cell wall organisation > cell wall proteins > hydroxyproline-rich glycoprotein activities > extensin activities > extensin glycosylation > extensin beta-1,2-arabinosyltransferase (3):
MD08G1032600, MD10G1080700, MD15G1029300

Cell wall organisation > cell wall proteins > hydroxyproline-rich glycoprotein activities > extensin activities > extensin glycosylation > extensin beta-1,3-arabinofuranosyltransferase (XEG113) (1):
- MD06G1008500
